Organism: Klebsormidium nitens. Proteins placed by automatic annotation (unreviewed entries).

Sub-pathway: (R)-mevalonate from acetyl-CoA
Step 2 of 3: hydroxymethylglutaryl-CoA synthase (EC 2.3.3.10). Genes: KFL_006470010 (A0A1Y1IM14)
  acetoacetyl-CoA + acetyl-CoA + H2O = (3S)-3-hydroxy-3-methylglutaryl-CoA + CoA + H(+) [RHEA:10188]
Step 3 of 3: hydroxymethylglutaryl-CoA reductase (NADPH) (EC 1.1.1.34). Genes: KFL_000830270 (A0A1Y1HSD8)
  (R)-mevalonate + 2 NADP(+) + CoA = (3S)-3-hydroxy-3-methylglutaryl-CoA + 2 NADPH + 2 H(+) [RHEA:15989]

Pathway: (R)-mevalonate biosynthesis (metabolic intermediate biosynthesis) in Klebsormidium nitens.
